Pantothenate/CoA biosynthesis in Phnomibacter ginsenosidimutans SB-02

Genome GCF_009740285.1 (Bacteroidota); 7 of 13 orthologous groups present.

- PanB, Ketopantoate hydroxymethyltransferase (COG0413; EC 2.1.2.11): GLV81_RS19975 (WP_246186248.1, 168 aa), GLV81_RS19980 (WP_246186249.1, 128 aa)
  (6R)-5,10-methylene-5,6,7,8-tetrahydrofolate + 3-methyl-2-oxobutanoate + H2O = 2-dehydropantoate + (6S)-5,6,7,8-tetrahydrofolate
- PanD, Aspartate 1-decarboxylase (COG0853; EC 4.1.1.11): GLV81_RS04620 (WP_157477277.1, 116 aa)
  L-aspartate + H(+) = beta-alanine + CO2
- GadA, Aspartate 1-decarboxylase (COG0076; EC 4.1.1.11): GLV81_RS03340 (WP_157476867.1, 386 aa)
  L-aspartate + H(+) = beta-alanine + CO2
- PanC, Pantothenate synthetase (pantoate--beta-alanine ligase, AMP-forming) (COG0414; EC 6.3.2.1): GLV81_RS04625 (WP_281350819.1, 269 aa)
  (R)-pantoate + beta-alanine + ATP = (R)-pantothenate + AMP + diphosphate + H(+)
- CoaBC, Phosphopantothenoylcysteine synthetase (COG0452; EC 4.1.1.36;EC 6.3.2.5): GLV81_RS15230 (WP_157479636.1, 403 aa)
  N-[(R)-4-phosphopantothenoyl]-L-cysteine + H(+) = (R)-4'-phosphopantetheine + CO2; (R)-4'-phosphopantothenate + L-cysteine + CTP = N-[(R)-4-phosphopantothenoyl]-L-cysteine + CMP + diphosphate + H(+)
- CoaD, Phosphopantetheine adenylyltransferase (COG0669; EC 2.7.7.3): GLV81_RS08725 (WP_157478524.1, 157 aa)
  (R)-4'-phosphopantetheine + ATP + H(+) = 3'-dephospho-CoA + diphosphate
- CoaE, Dephospho-CoA kinase (COG0237; EC 2.7.1.24): GLV81_RS05950 (WP_157477695.1, 200 aa)
  3'-dephospho-CoA + ATP = ADP + CoA + H(+)
Not found in this genome: PanE (COG1893), aPPS (COG1701), CoaA (COG1072), PanK (COG5146), PoK (COG1829), CAB4 (COG1019)
